Cellular respiration > glycolysis > cytosolic glycolysis > pyruvate kinase
Calamus simplicifolius, MapMan bin assignment (PLAZA 5.0)

Identifier: 2.1.1.8
Parent bin: Cellular respiration > glycolysis > cytosolic glycolysis

Genes assigned to this bin (7):
CALSI_Maker00010358, CALSI_Maker00026874, CALSI_Maker00029511, CALSI_Maker00041830, CALSI_Maker00042312, CALSI_Maker00043547, CALSI_Maker00050704
